Organism: Castanea mollissima
Source: PlantRegMap (part 15 of 24)

Genes with the motif in their promoter, continued:
g77612, g60892, maker-scaffold01035-augustus-gene-0.33, g2629, snap_masked-scaffold07118-abinit-gene-0.13, g39317, g19851, g70188, maker-scaffold00896-augustus-gene-0.31, g24685, g32844, g18546, g40038, g64947, g30890, g49916, g12998, g678, maker-scaffold00188-snap-gene-0.40, g53626, g50484, g8335, g9797, g6910, g10639,
g67139, g68076, g36654, g50905, g61984, maker-scaffold10279-augustus-gene-0.4, maker-scaffold03662-snap-gene-0.18, g68889, maker-scaffold11283-snap-gene-0.13, g25894, maker-scaffold00468-augustus-gene-0.38, maker-scaffold13475-snap-gene-0.16, maker-scaffold04420-augustus-gene-0.14, g57427, maker-scaffold13852-augustus-gene-0.3, maker-scaffold11145-augustus-gene-0.6, g10474, g58723, g58087, augustus_masked-scaffold01118-abinit-gene-0.8, g6240, g21017, g67348, g53751, snap_masked-scaffold03212-abinit-gene-0.14,
g5375, g8463, maker-scaffold01617-snap-gene-0.23, snap_masked-scaffold00970-abinit-gene-0.19, g39489, g5640, g33860, g21182, augustus_masked-scaffold06152-abinit-gene-0.6, g33781, g21174, g7868, g23338, g55648, g60843, g40777, augustus_masked-scaffold01621-abinit-gene-0.11, g2620, g36549, g34108, g34500, g30161, g2051, g43301, g36567,
augustus_masked-scaffold03184-abinit-gene-0.0, maker-scaffold06940-augustus-gene-0.7, g26530, g3061, g20860, augustus_masked-scaffold07951-abinit-gene-0.4, augustus_masked-scaffold00296-abinit-gene-0.2, maker-scaffold07872-snap-gene-0.18, g27363, g73751, g64607, g15859, g7565, g39185, g24065, g3356, g56575, g74259, g72472, maker-scaffold03781-augustus-gene-0.19, augustus_masked-scaffold13512-abinit-gene-0.2, g30838, g13665, maker-scaffold00199-augustus-gene-1.21, maker-scaffold02883-augustus-gene-0.26,
g72758, g3533, g14064, g33027, maker-scaffold03700-snap-gene-0.23, g33204, g13460, snap_masked-scaffold07894-abinit-gene-0.7, g56033, g14668, maker-scaffold04924-snap-gene-0.15, maker-scaffold03442-snap-gene-0.20, maker-scaffold10504-snap-gene-0.8, maker-scaffold14720-snap-gene-0.9, maker-scaffold04794-augustus-gene-0.11, maker-scaffold00741-augustus-gene-0.35, g46714, maker-scaffold01302-augustus-gene-0.35, maker-scaffold19835-augustus-gene-0.2, g12871, maker-scaffold01271-augustus-gene-0.41, g20568, g64760, g35800, g42051,
g59390, g55864, augustus_masked-scaffold03258-abinit-gene-0.4, g38967, augustus_masked-scaffold01267-abinit-gene-0.3, maker-scaffold03667-snap-gene-0.17, g37600, g40740, g3072, maker-scaffold12805-augustus-gene-0.4, snap_masked-scaffold10688-abinit-gene-0.7, g63016, maker-scaffold05974-snap-gene-0.9, snap_masked-scaffold03437-abinit-gene-0.14, maker-scaffold04209-snap-gene-0.19, g15789, maker-scaffold05620-augustus-gene-0.22, augustus_masked-scaffold28168-abinit-gene-0.0, g39504, augustus_masked-scaffold18877-abinit-gene-0.2, maker-scaffold17244-augustus-gene-0.10, g28768, g10363, g57718, g47813,
g50355, g58162, snap_masked-scaffold00506-abinit-gene-0.17, g4945, g3442, g18494, g51813, g15638, g40809, g73927, augustus_masked-scaffold27863-abinit-gene-0.2, augustus_masked-scaffold02412-abinit-gene-0.8, g43653, g26731, augustus_masked-scaffold00769-abinit-gene-0.12, g72009, g25415, g24043, g27750, augustus_masked-scaffold26894-abinit-gene-0.0, g46435, maker-scaffold15525-augustus-gene-0.5, maker-scaffold03375-augustus-gene-0.12, g36247, g21344,
g49911, g11707, g63781, maker-scaffold41244-augustus-gene-0.2, g39203, snap_masked-scaffold00467-abinit-gene-1.9, augustus_masked-scaffold05865-abinit-gene-0.5, g77098, augustus_masked-scaffold18289-abinit-gene-0.0, maker-scaffold01209-augustus-gene-0.36, g61439, augustus_masked-scaffold10007-abinit-gene-0.0, augustus_masked-scaffold10540-abinit-gene-0.0, g31746, maker-scaffold03233-augustus-gene-0.21, g27096, g63387, g69567, g22051, g69082, g7892, g2780, g47179, g62250, augustus_masked-scaffold20934-abinit-gene-0.1,
g17081, maker-scaffold05064-augustus-gene-0.15, maker-scaffold02447-snap-gene-0.16, maker-scaffold00136-augustus-gene-0.32, g22903, g28705, g41022, augustus_masked-scaffold01770-abinit-gene-0.6, maker-scaffold00517-snap-gene-0.37, g1877, maker-scaffold22960-augustus-gene-0.2, g61192, g48873, g40384, g56026, g52893, maker-scaffold18892-augustus-gene-0.4, g76228, maker-scaffold09142-augustus-gene-0.7, g51050, g23031, g1377, g29129, maker-scaffold08708-augustus-gene-0.6, maker-scaffold22384-snap-gene-0.5,
g10594, maker-scaffold01470-snap-gene-0.30, maker-scaffold22623-snap-gene-0.5, maker-scaffold01029-augustus-gene-0.33, g10977, g28184, snap_masked-scaffold01024-abinit-gene-0.28, snap_masked-scaffold07704-abinit-gene-0.7, g63573, g56369, maker-scaffold14831-augustus-gene-0.7, g63955, g66097, g27000, maker-scaffold04313-augustus-gene-0.19, g48435, maker-scaffold05865-augustus-gene-0.9, maker-scaffold09212-augustus-gene-0.4, g15412, g16428, g43207, g46921, g8641, g49630, g38808,
g18156, g355, g36461, maker-scaffold01939-augustus-gene-0.23, g56919, g66424, g27086, g30666, g36314, g63980, maker-scaffold00547-snap-gene-0.28, augustus_masked-scaffold11537-abinit-gene-0.1, maker-scaffold19317-snap-gene-0.7, g56181, augustus_masked-scaffold02258-abinit-gene-0.11, g52921, augustus_masked-scaffold00834-abinit-gene-0.10, g28046, g18806, g59233, g23921, maker-scaffold08354-augustus-gene-0.7, g29755, g38826, g6462,
maker-scaffold00549-augustus-gene-0.35, g26183, g25324, g11389, augustus_masked-scaffold19755-abinit-gene-0.1, g6976, g49797, g24309, snap_masked-scaffold35683-abinit-gene-0.1, g5733, g71081, maker-scaffold01377-augustus-gene-0.27, g32942, augustus_masked-scaffold03274-abinit-gene-0.10, augustus_masked-scaffold05952-abinit-gene-0.1, g27767, maker-scaffold05165-augustus-gene-0.15, maker-scaffold00347-augustus-gene-0.37, g18241, augustus_masked-scaffold05741-abinit-gene-0.1, g41804, augustus_masked-scaffold24451-abinit-gene-0.1, maker-scaffold01257-augustus-gene-0.27, maker-scaffold04209-snap-gene-0.17, g18129,
augustus_masked-scaffold00413-abinit-gene-1.1, maker-scaffold07748-snap-gene-0.16, maker-scaffold06501-snap-gene-0.15, maker-scaffold00340-snap-gene-0.44, augustus_masked-scaffold02503-abinit-gene-0.3, g44731, maker-scaffold01298-snap-gene-0.33, g18724, g15537, maker-scaffold01398-snap-gene-0.37, g15811, maker-scaffold05202-snap-gene-0.11, snap_masked-scaffold06649-abinit-gene-0.3, g2926, g24928, g24031, g26117, g27598, augustus_masked-scaffold00569-abinit-gene-0.3, augustus_masked-scaffold22070-abinit-gene-0.0, g48999, g42159, g64577, maker-scaffold01073-snap-gene-0.35, maker-scaffold06632-augustus-gene-0.14,
maker-scaffold07848-augustus-gene-0.8, g55310, g33756, g17020, g17100, augustus_masked-scaffold00002-abinit-gene-1.1, g73244, g330, g45487, g43167, g50359, maker-scaffold07094-augustus-gene-0.7, g1733, maker-scaffold00487-augustus-gene-0.34, g26641, g54642, g7810, maker-scaffold06307-augustus-gene-0.5, g26794, maker-scaffold01145-augustus-gene-0.28, g29619, g19484, g26793, g20204, g53835,
g54521, g65351, g50172, g41114, maker-scaffold04564-augustus-gene-0.13, g35968, g48380, snap_masked-scaffold06241-abinit-gene-0.6, g28564, g10671, augustus_masked-scaffold00095-abinit-gene-1.3, g50064, g34794, g16217, maker-scaffold02769-augustus-gene-0.21, g21708, g64202, g11423, g54513, g56475, snap_masked-scaffold10806-abinit-gene-0.2, g54896, g5618, g79704, g39432,
augustus_masked-scaffold22635-abinit-gene-0.0, g21502, g29801, maker-scaffold06241-snap-gene-0.12, augustus_masked-scaffold00400-abinit-gene-0.4, g59711, maker-scaffold01123-snap-gene-0.38, g3646, snap_masked-scaffold09001-abinit-gene-0.6, g25717, g63953, g23758, g6609, g8226, g34191, snap_masked-scaffold15939-abinit-gene-0.2, g79817, maker-scaffold03851-augustus-gene-0.22, g17166, g30408, maker-scaffold01880-augustus-gene-0.32, maker-scaffold07892-snap-gene-0.9, g1305, maker-scaffold03949-snap-gene-0.9, maker-scaffold03351-augustus-gene-0.24,
g58652, g25973, g33106, augustus_masked-scaffold00519-abinit-gene-0.0, g68877, g79105, g26284, maker-scaffold00213-snap-gene-1.30, g60334, g26503, g26014, g880, g20884, snap_masked-scaffold08175-abinit-gene-0.6, g34906, g49765, g55717, g57114, g60250, augustus_masked-scaffold01598-abinit-gene-0.6, maker-scaffold04153-snap-gene-0.14, g71506, maker-scaffold09920-snap-gene-0.11, snap_masked-scaffold00665-abinit-gene-0.26, snap_masked-scaffold00100-abinit-gene-1.34,
augustus_masked-scaffold06687-abinit-gene-0.1, maker-scaffold03831-augustus-gene-0.17, augustus_masked-scaffold01963-abinit-gene-0.11, g36965, augustus_masked-scaffold01903-abinit-gene-0.7, g4993, g44162, g44300, augustus_masked-scaffold12638-abinit-gene-0.1, g17231, g57840, maker-scaffold00053-snap-gene-1.50, maker-scaffold07408-snap-gene-0.9, g31727, maker-scaffold01213-snap-gene-0.34, g3011, g35707, g16258, maker-scaffold02221-augustus-gene-0.26, g33678, g44084, g1962, g60765, g34088, g35661,
g6883, g1720, maker-scaffold02085-augustus-gene-0.22, g12405, g56571, g30334, g46355, g5510, g32036, g17063, g61614, maker-scaffold08711-augustus-gene-0.13, g43791, g28457, maker-scaffold12031-snap-gene-0.8, maker-scaffold05334-augustus-gene-0.22, g45639, maker-scaffold04476-snap-gene-0.19, g42081, g12972, g20901, augustus_masked-scaffold15675-abinit-gene-0.1, g47812, g33129, g14402,
g56455, maker-scaffold01763-augustus-gene-0.32, g16504, g36513, g43783, augustus_masked-scaffold07770-abinit-gene-0.4, g42246, maker-scaffold13328-augustus-gene-0.5, g40116, g68587, augustus_masked-scaffold30944-abinit-gene-0.0, augustus_masked-scaffold05253-abinit-gene-0.0, g59667, g2769, maker-scaffold00745-augustus-gene-0.38, augustus_masked-scaffold09283-abinit-gene-0.2, g34203, snap_masked-scaffold17216-abinit-gene-0.1, g10140, augustus_masked-scaffold02027-abinit-gene-0.12, g59073, g34786, maker-scaffold03631-augustus-gene-0.8, g42296, maker-scaffold02574-augustus-gene-0.15,
maker-scaffold13417-augustus-gene-0.3, g41903, g4033, g54364, maker-scaffold09010-augustus-gene-0.9, g47581, g40725, g34217, maker-scaffold00842-augustus-gene-0.24, maker-scaffold11820-snap-gene-0.11, maker-scaffold00978-augustus-gene-0.43, maker-scaffold03462-augustus-gene-0.15, g29600, g13060, g34457, maker-scaffold04115-augustus-gene-0.26, g6154, g28308, g55275, maker-scaffold00358-augustus-gene-0.44, maker-scaffold18589-augustus-gene-0.2, g54253, maker-scaffold01687-augustus-gene-0.22, maker-scaffold01105-augustus-gene-0.40, g72040,
maker-scaffold00950-augustus-gene-0.28, g32097, g12688, maker-scaffold08386-snap-gene-0.12, g23516, maker-scaffold08887-snap-gene-0.16, augustus_masked-scaffold04239-abinit-gene-0.9, g27326, g5109, g55827, g35068, g67065, g7692, g35622, augustus_masked-scaffold05894-abinit-gene-0.0, g44780, g35404, g34236, g35901, g25533, g10089, g29273, g57194, augustus_masked-scaffold01343-abinit-gene-0.10, maker-scaffold13640-augustus-gene-0.3,
maker-scaffold00303-augustus-gene-0.44, g11653, g74578, augustus_masked-scaffold00944-abinit-gene-0.12, augustus_masked-scaffold00167-abinit-gene-1.5, g11208, g31420, g36148, g67540, g12618, g37993, g3884, g15364, snap_masked-scaffold06527-abinit-gene-0.10, maker-scaffold00116-snap-gene-0.42, maker-scaffold01430-snap-gene-0.46, g19591, g4155, g15709, g42638, g25535, g4045, g26367, maker-scaffold04533-augustus-gene-0.7, augustus_masked-scaffold05093-abinit-gene-0.7,
g59568, g15023, g6078, g58312, g10546, g65299, maker-scaffold01301-augustus-gene-0.25, maker-scaffold04924-augustus-gene-0.13, maker-scaffold00017-snap-gene-1.67, g64895, g10775, g59146, g66451, maker-scaffold07091-augustus-gene-0.7, g53685, g5294, g3379, g30361, g50333, augustus_masked-scaffold00167-abinit-gene-0.13, g49623, g22944, g59818, g25115, g43598,
g56796, g6179, maker-scaffold02504-snap-gene-0.27, g71412, g38471, g8025, g13247, g63691, g79783, g32728, maker-scaffold00491-augustus-gene-1.11, g60873, maker-scaffold05348-snap-gene-0.12, g24937, g78535, g21048, g15179, maker-scaffold05658-augustus-gene-0.11, maker-scaffold00790-augustus-gene-0.41, g36407, maker-scaffold00773-snap-gene-0.34, g46964, augustus_masked-scaffold08313-abinit-gene-0.2, g28730, g49649,
g61491, g22706, g15484, maker-scaffold04007-snap-gene-0.17, augustus_masked-scaffold01899-abinit-gene-0.2, maker-scaffold05540-augustus-gene-0.9, g77337, maker-scaffold03491-augustus-gene-0.25, g7131, g16904, g70232, maker-scaffold01542-snap-gene-0.48, g76753, maker-scaffold13736-augustus-gene-0.6, g48209, maker-scaffold08046-snap-gene-0.9, maker-scaffold02688-snap-gene-0.25, g20542, g51779, g17500, g15806, g25420, g55363, g40556, g64145,
g14131, g58215, maker-scaffold11142-augustus-gene-0.12, g10312, maker-scaffold05411-snap-gene-0.19, snap_masked-scaffold03409-abinit-gene-0.10, maker-scaffold08917-snap-gene-0.10, augustus_masked-scaffold11630-abinit-gene-0.5, g54646, snap_masked-scaffold00961-abinit-gene-0.11, g59444, maker-scaffold04095-augustus-gene-0.12, g76638, g21824, g17725, maker-scaffold04219-augustus-gene-0.14, g60196, g22192, maker-scaffold00043-augustus-gene-1.39, g4034, maker-scaffold08532-snap-gene-0.12, g19832, g6449, g51004, augustus_masked-scaffold13566-abinit-gene-0.0,
g24744, g65558, g69740, g31699, g16298, maker-scaffold16284-augustus-gene-0.3, g33042, g66647, maker-scaffold06856-augustus-gene-0.16, augustus_masked-scaffold02960-abinit-gene-0.3, g74666, g4646, maker-scaffold00654-snap-gene-0.48, augustus_masked-scaffold08325-abinit-gene-0.5, maker-scaffold08549-snap-gene-0.9, g30475, snap_masked-scaffold00305-abinit-gene-0.17, g14185, maker-scaffold03591-snap-gene-0.14, maker-scaffold05124-snap-gene-0.8, g30440, g3382, g66070, augustus_masked-scaffold15527-abinit-gene-0.1, g28894,
g54426, augustus_masked-scaffold10435-abinit-gene-0.0, augustus_masked-scaffold02108-abinit-gene-0.4, g42440, snap_masked-scaffold07897-abinit-gene-0.6, g54543, maker-scaffold10290-snap-gene-0.9, g60713, g51806, maker-scaffold23112-snap-gene-0.5, g45710, g13387, snap_masked-scaffold02698-abinit-gene-0.11, augustus_masked-scaffold34856-abinit-gene-0.0, maker-scaffold07459-augustus-gene-0.8, maker-scaffold30656-augustus-gene-0.2, augustus_masked-scaffold06072-abinit-gene-0.4, maker-scaffold04560-augustus-gene-0.7, g777, g5890, snap_masked-scaffold00167-abinit-gene-0.40, maker-scaffold00858-augustus-gene-0.34, g61733, maker-scaffold05625-snap-gene-0.23, g18533,
maker-scaffold02851-snap-gene-0.25, g77061, augustus_masked-scaffold02611-abinit-gene-0.5, g8651, maker-scaffold08389-snap-gene-0.14, g35339, g58200, g73956, g64808, maker-scaffold02360-augustus-gene-0.33, g42830, g61168, g53860, g2960, maker-scaffold00003-snap-gene-2.41, g63599, maker-scaffold04184-augustus-gene-0.12, g24812, g70047, g9568, maker-scaffold34404-augustus-gene-0.0, augustus_masked-scaffold00295-abinit-gene-1.1, maker-scaffold00145-augustus-gene-1.20, g31748, g3676,
g48187, g29728, g41584, maker-scaffold02701-snap-gene-0.25, g65783, maker-scaffold17713-snap-gene-0.7, g42592, augustus_masked-scaffold01744-abinit-gene-0.13, g5410, g23222, g50481, maker-scaffold00238-augustus-gene-0.33, g26655, g73411, g44906, augustus_masked-scaffold00326-abinit-gene-0.10, g53518, snap_masked-scaffold29800-abinit-gene-0.1, g30193, g152, g54800, g14752, g60868, g47913, g3100,
g44673, maker-scaffold00926-augustus-gene-0.27, g30575, g57106, g70078, g13852, g12276, g4876, g5277, g71832, augustus_masked-scaffold11337-abinit-gene-0.0, augustus_masked-scaffold00308-abinit-gene-0.10, g32975, g3439, g12976, g26998, augustus_masked-scaffold02853-abinit-gene-0.4, g42554, augustus_masked-scaffold00104-abinit-gene-1.6, g30158, maker-scaffold06936-augustus-gene-0.18, g39338, g29318, g57583, maker-scaffold01654-snap-gene-0.30,
g15943, g38977, maker-scaffold19701-augustus-gene-0.5, maker-scaffold03551-augustus-gene-0.11, maker-scaffold11138-snap-gene-0.13, g11820, g39864, maker-scaffold06332-augustus-gene-0.15, augustus_masked-scaffold02588-abinit-gene-0.3, g5470, g42272, g40715, snap_masked-scaffold00460-abinit-gene-0.19, g51048, maker-scaffold01385-augustus-gene-0.29, g5599, maker-scaffold03576-snap-gene-0.15, maker-scaffold06438-snap-gene-0.15, maker-scaffold18353-snap-gene-0.8, g13587, maker-scaffold02204-snap-gene-0.35, maker-scaffold12929-augustus-gene-0.4, g63522, g53382, maker-scaffold02675-snap-gene-0.17,
maker-scaffold00078-snap-gene-0.50, g25710, maker-scaffold03602-snap-gene-0.18, g78265, maker-scaffold09486-snap-gene-0.12, g67974, augustus_masked-scaffold00315-abinit-gene-1.9, g20514, g68512, augustus_masked-scaffold01895-abinit-gene-0.1, g51202, maker-scaffold01162-augustus-gene-0.22, g49937, g14493, g25040, g33488, g14451, g56648, maker-scaffold00593-augustus-gene-0.48, g16231, maker-scaffold03583-augustus-gene-0.25, maker-scaffold01116-augustus-gene-0.33, augustus_masked-scaffold00464-abinit-gene-1.1, g60667, g9110,
g15159, g45571, g49907, maker-scaffold07734-snap-gene-0.10, g22074, g1936, augustus_masked-scaffold09858-abinit-gene-0.1, augustus_masked-scaffold01013-abinit-gene-0.9, g74732, maker-scaffold05767-augustus-gene-0.19, g58933, augustus_masked-scaffold08404-abinit-gene-0.3, g14511, g37711, g14314, g56226, g10355, g22577, augustus_masked-scaffold24420-abinit-gene-0.0, g15033, g22767, maker-scaffold02213-snap-gene-0.34, maker-scaffold01207-augustus-gene-0.37, g17994, g45204,
g4055, maker-scaffold00536-snap-gene-0.48, maker-scaffold10265-snap-gene-0.9, g12286, g61008, g47513, g49872, g46411, g33139, g31563, maker-scaffold05045-augustus-gene-0.19, g33525, g59281, g43075, g22425, g27679, g33843, g61833, g19600, maker-scaffold01416-snap-gene-0.39, augustus_masked-scaffold02306-abinit-gene-0.10, maker-scaffold05862-augustus-gene-0.9, g45658, g36139, g54664,
maker-scaffold00269-snap-gene-0.34, g29811, snap_masked-scaffold09015-abinit-gene-0.9, g48868, maker-scaffold02245-snap-gene-0.29, g62988, g2927, g44374, g35342, g30800, g33206, g13026, maker-scaffold03643-augustus-gene-0.20, maker-scaffold06261-snap-gene-0.15, g31464, g54605, maker-scaffold13969-augustus-gene-0.5, g54319, g67848, augustus_masked-scaffold00033-abinit-gene-0.7, g532, augustus_masked-scaffold04381-abinit-gene-0.4, g24063, g19974, g5672,
g43342, g42164, maker-scaffold05834-augustus-gene-0.19, augustus_masked-scaffold01703-abinit-gene-0.7, g63392, g4221, g29523, g16726, augustus_masked-scaffold02781-abinit-gene-0.0, augustus_masked-scaffold02260-abinit-gene-0.6, g45995, maker-scaffold02596-snap-gene-0.32, g24163, g29245, maker-scaffold09840-augustus-gene-0.8, snap_masked-scaffold00996-abinit-gene-0.23, augustus_masked-scaffold07548-abinit-gene-0.1, maker-scaffold05138-snap-gene-0.15, maker-scaffold04710-augustus-gene-0.14, g22681, g42873, g35403, g11985, g6229, g46731,
g43962, g54365, maker-scaffold02461-augustus-gene-0.21, g37738, g18626, g2716, augustus_masked-scaffold06933-abinit-gene-0.1, snap_masked-scaffold17693-abinit-gene-0.2, g69935, augustus_masked-scaffold00075-abinit-gene-1.2, g12531, g5911, snap_masked-scaffold18063-abinit-gene-0.1, maker-scaffold00041-snap-gene-0.46, maker-scaffold00287-augustus-gene-1.23, augustus_masked-scaffold09640-abinit-gene-0.1, maker-scaffold00823-snap-gene-0.47, g41565, g2008, g39401, g19178, g23568, g26960, g32238, g1794,
g11194, augustus_masked-scaffold04905-abinit-gene-0.3, g68842, g29168, g62917, g20235, maker-scaffold01633-augustus-gene-0.20, g11735, augustus_masked-scaffold25896-abinit-gene-0.2, maker-scaffold01045-augustus-gene-0.31, maker-scaffold01793-snap-gene-0.23, g53979, snap_masked-scaffold03271-abinit-gene-0.12, g55396, g67769, augustus_masked-scaffold05529-abinit-gene-0.3, g31182, maker-scaffold04410-snap-gene-0.23, g32823, g66907, g62860, maker-scaffold19343-augustus-gene-0.2, maker-scaffold00894-augustus-gene-0.32, maker-scaffold00400-augustus-gene-0.42, g59621,
g8308, g2873, g46523, g32675, g43376, maker-scaffold15738-snap-gene-0.4, g21129, augustus_masked-scaffold09184-abinit-gene-0.1, maker-scaffold08405-augustus-gene-0.11, g14450, g55205, g41149, g2336, maker-scaffold01547-snap-gene-0.30, g47586, g711, g25326, maker-scaffold31574-snap-gene-0.3, maker-scaffold20796-augustus-gene-0.3, g67929, maker-scaffold03361-augustus-gene-0.16, g58432, g18897, maker-scaffold06562-snap-gene-0.23, g26564,
g18782, augustus_masked-scaffold00577-abinit-gene-0.15, snap_masked-scaffold04753-abinit-gene-0.23, g5480, g50152, g10292, g1651, g20277, g32846, g21167, augustus_masked-scaffold13823-abinit-gene-0.2, augustus_masked-scaffold02406-abinit-gene-0.9, g42044, g75393, g71937, augustus_masked-scaffold16401-abinit-gene-0.0, maker-scaffold19639-augustus-gene-0.2, maker-scaffold00124-snap-gene-0.34, maker-scaffold12519-augustus-gene-0.10, g28016, g1227, maker-scaffold13046-snap-gene-0.8, maker-scaffold03281-augustus-gene-0.25, g20620, g31209,
g40539, g72340, g40193, g64094, snap_masked-scaffold01945-abinit-gene-0.28, g48342, g12089, maker-scaffold20913-augustus-gene-0.4, g4642, g1188, maker-scaffold04889-augustus-gene-0.27, g20042, g21479, g35492, g45642, g26368, g71263, g44285, maker-scaffold07758-augustus-gene-0.10, g18701, maker-scaffold02159-snap-gene-0.33, g57790, g44544, g69159, maker-scaffold08718-augustus-gene-0.6,
g1323, maker-scaffold27085-augustus-gene-0.3, augustus_masked-scaffold09596-abinit-gene-0.3, g31418, augustus_masked-scaffold01444-abinit-gene-0.8, g68531, g75412, g75323, g6757, g40433, g15225, g43154, g31634, maker-scaffold01970-snap-gene-0.41, g42003, maker-scaffold00857-augustus-gene-0.43, g56530, g3291, snap_masked-scaffold11919-abinit-gene-0.5, augustus_masked-scaffold00639-abinit-gene-0.11, g13231, snap_masked-scaffold00059-abinit-gene-1.19, maker-scaffold00458-snap-gene-0.43, augustus_masked-scaffold00671-abinit-gene-0.5, g24659,
g23666, maker-scaffold18391-snap-gene-0.8, g63645, g42253, maker-scaffold03494-augustus-gene-0.15, augustus_masked-scaffold30658-abinit-gene-0.0, augustus_masked-scaffold16991-abinit-gene-0.2, maker-scaffold00572-snap-gene-0.36, g55946, g42711, maker-scaffold00321-augustus-gene-0.28, augustus_masked-scaffold03263-abinit-gene-0.0, maker-scaffold03399-augustus-gene-0.12, g68812, maker-scaffold04167-augustus-gene-0.16, g53383, g11889, maker-scaffold04450-snap-gene-0.17, maker-scaffold08542-augustus-gene-0.15, g37599, g3162, g50092, maker-scaffold02090-snap-gene-0.26, g62069, g72268,
g66975, g6073, g1225, augustus_masked-scaffold02965-abinit-gene-0.4, g18721, maker-scaffold11891-augustus-gene-0.5, g55083, g10432, g21782, maker-scaffold03092-augustus-gene-0.21, maker-scaffold00009-snap-gene-0.39, g14256, maker-scaffold03392-augustus-gene-0.7, g70238, g16029, g4511, g73665, augustus_masked-scaffold04329-abinit-gene-0.2, g32539, g10251, g45597, g41111, maker-scaffold02180-augustus-gene-0.16, g18155, g46509,
g6241, maker-scaffold01252-snap-gene-0.48, augustus_masked-scaffold05815-abinit-gene-0.3, g56327, g17431, g54201, maker-scaffold00119-augustus-gene-0.29, maker-scaffold03363-augustus-gene-0.12, g51098, g15853, maker-scaffold04718-snap-gene-0.18, g40950, g55159, snap_masked-scaffold09712-abinit-gene-0.7, g45561, g9151, g67978, g30827, g46354, g36129, g5452, g63212, maker-scaffold20386-augustus-gene-0.3, g30554, g4190,
g66715, g46166, maker-scaffold00605-snap-gene-0.38, g22737, snap_masked-scaffold02234-abinit-gene-0.21, g2173, augustus_masked-scaffold09832-abinit-gene-0.1, maker-scaffold04609-snap-gene-0.29, g4896, g6768, g1212, g17539, g5122, g49993, g3028, g9556, g70226, g58906, g59997, g20028, maker-scaffold08510-augustus-gene-0.13, maker-scaffold02487-augustus-gene-0.18, g65304, augustus_masked-scaffold01915-abinit-gene-0.10, g31611,
g55330, g77655, maker-scaffold08150-augustus-gene-0.14, g31153, g20108, maker-scaffold00261-snap-gene-0.33, maker-scaffold08065-augustus-gene-0.11, g33670, g38044, g73191, g31218, maker-scaffold10638-augustus-gene-0.10, g6837, g44243, g58013, g40456, g9854, g28494, g57242, g1565, g47900, augustus_masked-scaffold00498-abinit-gene-0.0, g50405, g38984, g36797,
snap_masked-scaffold01307-abinit-gene-0.16, g76460, g58134, g54616, g46923, maker-scaffold00573-augustus-gene-0.34, g25521, g73375, g1398, maker-scaffold09149-snap-gene-0.12, g14819, maker-scaffold02162-snap-gene-0.26, maker-scaffold00064-snap-gene-0.37, g18904, maker-scaffold12842-augustus-gene-0.6, maker-scaffold01036-snap-gene-0.38, g26760, g8788, maker-scaffold02807-augustus-gene-0.6, maker-scaffold06572-augustus-gene-0.6, g6116, g36702, maker-scaffold01887-augustus-gene-0.19, g22665, maker-scaffold14073-augustus-gene-0.3,
g2183, g30097, g34388, g34749, g59908, g36250, g46713, g12181, g41138, g71233, g74339, g57002, g23683, augustus_masked-scaffold06325-abinit-gene-0.0, g3827, g69339, augustus_masked-scaffold06454-abinit-gene-0.4, g29839, g47848, maker-scaffold02602-snap-gene-0.18, maker-scaffold00132-augustus-gene-1.24, snap_masked-scaffold08891-abinit-gene-0.5, snap_masked-scaffold01559-abinit-gene-0.23, g34312, g73594,
g50438, snap_masked-scaffold00470-abinit-gene-0.38, g50973, g2363, g31206, maker-scaffold09932-augustus-gene-0.4, g13794, maker-scaffold09542-snap-gene-0.5, g33338, g50181, maker-scaffold02808-augustus-gene-0.3, augustus_masked-scaffold05272-abinit-gene-0.1, g9762, g66380, g78487, g26437, g27918, g29382, g6283, maker-scaffold05473-augustus-gene-0.14, g44338, g64073, g21519, g8091, maker-scaffold01178-augustus-gene-0.35,
g26431, maker-scaffold10305-augustus-gene-0.10, g55474, maker-scaffold02248-augustus-gene-0.35, g67604, g48894, maker-scaffold17045-augustus-gene-0.3, maker-scaffold00402-augustus-gene-1.21, g15900, g52574, g15109, maker-scaffold00287-snap-gene-1.31, maker-scaffold11201-augustus-gene-0.3, g42056, maker-scaffold22871-augustus-gene-0.3, g40793, g75660, g29975, g14701, g12543, g18592, maker-scaffold01451-augustus-gene-0.28, g54015, maker-scaffold01666-augustus-gene-0.23, snap_masked-scaffold00906-abinit-gene-0.27,
g32186, maker-scaffold01198-augustus-gene-0.27, g9428, g62672, maker-scaffold04603-augustus-gene-0.23, g32499, g33455, g20800, maker-scaffold02068-augustus-gene-0.15, maker-scaffold00110-augustus-gene-1.44, g17915, maker-scaffold07229-snap-gene-0.10, maker-scaffold09386-augustus-gene-0.8, g66132, g35116, g43591, g69129, maker-scaffold12757-snap-gene-0.6, g32289, g67159, g43321, g51423, g4743, maker-scaffold26240-augustus-gene-0.2, maker-scaffold09896-snap-gene-0.11

Regulon: maker-scaffold00227-augustus-gene-0.34 targets
